5-phospho-alpha-D-ribose 1-diphosphate biosynthesis in Prauserella rugosa

Class: Metabolic intermediate biosynthesis. Proteins placed by automatic annotation (unreviewed entries).

Sub-pathway: 5-phospho-alpha-D-ribose 1-diphosphate from D-ribose 5-phosphate (route I)
Step 1 of 1: ribose-phosphate diphosphokinase (EC 2.7.6.1). Genes: prs (JD82_02621, A0A660CBC3)
  D-ribose 5-phosphate + ATP = 5-phospho-alpha-D-ribose 1-diphosphate + AMP + H(+) [RHEA:15609]
